L-tryptophan biosynthesis in Mycobacterium ulcerans Agy99

Class: Amino-acid biosynthesis. Proteins placed by automatic annotation (unreviewed entries).

Sub-pathway: L-tryptophan from chorismate
Step 1 of 5: anthranilate synthase (EC 4.1.3.27). Genes: trpE (MUL_1589, A0PP26)
  chorismate + L-glutamine = anthranilate + pyruvate + L-glutamate + H(+) [RHEA:21732]
Step 5 of 5: tryptophan synthase (EC 4.2.1.20). Genes: trpB (MUL_1592, A0PP29)
  (1S,2R)-1-C-(indol-3-yl)glycerol 3-phosphate + L-serine = D-glyceraldehyde 3-phosphate + L-tryptophan + H2O [RHEA:10532]
